Terpenoid backbone biosynthesis in Lactococcus lactis subsp lactis Il1403
Subsystem of AGORA2 Lactococcus lactis subsp lactis Il1403, a genome-scale metabolic model of Lactococcus lactis subsp lactis Il1403, version 2.01. It holds 6 reactions and 5 genes.
Reactions are grouped by the subsystem they have in other AGORA2 strains.

1. 1-deoxy-D-xylulose 5-phosphate synthase, EC 4.1.3.37
   Glyceraldehyde 3-phosphate + H+ + Pyruvate -> CO2 + 1-deoxy-D-xylulose 5-phosphate  (cytoplasm)
   Genes: 272623.7.1591.peg or 272623.7.1794.peg

2. geranylgeranyltranstransferase, EC 2.5.1.81
   2-trans,6-trans,10-trans-geranylgeranyl diphosphate(3-) + Isopentenyl diphosphate -> all-trans-Pentaprenyl diphosphate + Diphosphate  (cytoplasm)
   Genes: g.613.peg.1969 or g.613.peg.208 or g.613.peg.319

3. trans-pentaprenyltranstransferase, EC 2.5.1.90
   Isopentenyl diphosphate + all-trans-Pentaprenyl diphosphate -> all-trans-Hexaprenyl diphosphate + Diphosphate  (cytoplasm)
   Genes: g.613.peg.208 or g.613.peg.1969 or g.613.peg.319

4. trans-hexaprenyltranstransferase, EC 2.5.1.30
   all-trans-Hexaprenyl diphosphate + Isopentenyl diphosphate -> all-trans-Heptaprenyl diphosphate + Diphosphate  (cytoplasm)
   Genes: (g.613.peg.1969 or g.613.peg.208) and g.613.peg.319

5. all-trans-Heptaprenyltransferase, EC 2.5.1.90
   all-trans-Heptaprenyl diphosphate + Isopentenyl diphosphate -> all-trans-Octaprenyl diphosphate + Diphosphate  (cytoplasm)

6. prenyl transferase, EC 2.5.1.30
   Farnesyl diphosphate + 4 Isopentenyl diphosphate -> all-trans-Heptaprenyl diphosphate + 4 Diphosphate  (cytoplasm)